Adenosylcobalamin biosynthesis in Brenneria corticis

Class: Cofactor biosynthesis. Proteins placed by automatic annotation (unreviewed entries).

Sub-pathway: cob(II)yrinate a,c-diamide from sirohydrochlorin (anaerobic route)
Step 6 of 10: cobalt-precorrin-5B (C(1))-methyltransferase (EC 2.1.1.195). Genes: cbiD (DDT56_15355, A0A2U1TVI8)
  Co-precorrin-5B + S-adenosyl-L-methionine = Co-precorrin-6A + S-adenosyl-L-homocysteine [RHEA:26285]
Step 10 of 10: cobyrinate a,c-diamide synthase (glutamine-hydrolyzing) (EC 6.3.5.11). Genes: cbiA (DDT56_15340, A0A2U1TVX1)
  cob(II)yrinate + 2 L-glutamine + 2 ATP + 2 H2O = cob(II)yrinate a,c diamide + 2 L-glutamate + 2 ADP + 2 phosphate + 2 H(+) [RHEA:26289]

Sub-pathway: adenosylcobalamin from cob(II)yrinate a,c-diamide
Step 2 of 7: corrinoid adenosyltransferase (EC 2.5.1.17). Genes: cobO (DDT56_17510, A0A2U1TST9)
  2 cob(II)alamin + reduced [electron-transfer flavoprotein] + 2 ATP = 2 adenosylcob(III)alamin + 2 triphosphate + oxidized [electron-transfer flavoprotein] + 3 H(+) [RHEA:28671]
  2 cob(II)yrinate a,c diamide + reduced [electron-transfer flavoprotein] + 2 ATP = 2 adenosylcob(III)yrinate a,c-diamide + 2 triphosphate + oxidized [electron-transfer flavoprotein] + 3 H(+) [RHEA:11528]
Step 5 of 7: adenosylcobinamide-phosphate guanylyltransferase (EC 2.7.7.62); adenosylcobinamide kinase (EC 2.7.1.156). Genes: DDT56_15425 (A0A2U1TVN3)
  adenosylcob(III)inamide phosphate + GTP + H(+) = adenosylcob(III)inamide-GDP + diphosphate [RHEA:22712]
  adenosylcob(III)inamide + ATP = adenosylcob(III)inamide phosphate + ADP + H(+) [RHEA:15769]
  adenosylcob(III)inamide + GTP = adenosylcob(III)inamide phosphate + GDP + H(+) [RHEA:15765]
Step 7 of 7: adenosylcobinamide-GDP ribazoletransferase (EC 2.7.8.26). Genes: cobS (DDT56_15430, A0A2U1TVL5)
  alpha-ribazole 5'-phosphate + adenosylcob(III)inamide-GDP = adenosylcob(III)alamin 5'-phosphate + GMP + H(+) [RHEA:23560]
  alpha-ribazole + adenosylcob(III)inamide-GDP = adenosylcob(III)alamin + GMP + H(+) [RHEA:16049]

Sub-pathway: precorrin-2 from uroporphyrinogen III
Step 1 of 1: uroporphyrinogen-III C-methyltransferase (EC 2.1.1.107); precorrin-2 dehydrogenase (EC 1.3.1.76); sirohydrochlorin ferrochelatase (EC 4.99.1.4). Genes: cobA (DDT56_23020, A0A2U1TKK1), cobA (DDT56_14560, A0A2U1TWJ6)
  uroporphyrinogen III + 2 S-adenosyl-L-methionine = precorrin-2 + 2 S-adenosyl-L-homocysteine + H(+) [RHEA:32459]
  precorrin-2 + NAD(+) = sirohydrochlorin + NADH + 2 H(+) [RHEA:15613]
  siroheme + 2 H(+) = sirohydrochlorin + Fe(2+) [RHEA:24360]

Not placed at a step:
Member: threonine-phosphate decarboxylase (EC 4.1.1.81). Genes: DDT56_15330 (A0A2U1TVI6)
  O-phospho-L-threonine + H(+) = (R)-1-aminopropan-2-yl phosphate + CO2 [RHEA:11492]
Other members. Genes: cobD (DDT56_15345, A0A2U1TVG9), DDT56_15395 (A0A2U1TVI0), DDT56_15360 (A0A2U1TVI7), DDT56_15365 (A0A2U1TVI9), DDT56_15385 (A0A2U1TVJ5), cbiN (DDT56_15405, A0A2U1TVJ7), cbiF (DDT56_15370, A0A2U1TVJ9), cobJ (DDT56_15380, A0A2U1TVK5), DDT56_15350 (A0A2U1TVK7), cobQ (DDT56_15420, A0A2U1TVK9), cbiM (DDT56_15400, A0A2U1TVL7)
